Cell Envelope Biosynthesis in Virgibacillus siamensis Marseille P2607
Subsystem of EMBL GEMs Virgibacillus siamensis Marseille P2607, a genome-scale metabolic model of Virgibacillus siamensis Marseille P2607. It holds 102 reactions and 40 genes.
The model file names no subsystems; reactions are grouped by the subsystem or pathway that their identifiers have in BiGG, VMH, KEGG or MetaCyc, so a group may be only a fragment of its pathway.

reaction | equation | compartment | EC | gene rule | PMID
3-oxoacyl-[acyl-carrier-protein] reductase (n-C4:0) | Acetoacetyl-ACP + H+ + NADPH ⇌ (3R)-3-Hydroxyacyl-[acyl-carrier protein] + NADP+ | cytosol | 1.1.1.100 | WP_077324194.1 or WP_077324447.1 or WP_077326252.1 or WP_077328845.1 or WP_077328993.1 | -
3-hydroxyacyl-[acyl-carrier-protein] dehydratase (n-C4:0) | (3R)-3-Hydroxyacyl-[acyl-carrier protein] → But-2-enoyl-[acyl-carrier protein] + H2O | cytosol | 4.2.1.58 | - | -
Enoyl-[acyl-carrier-protein] reductase (NADH) (n-C4:0) | But-2-enoyl-[acyl-carrier protein] + H+ + NADH → Butyryl-ACP (n-C4:0ACP) + NAD+ | cytosol | 2.3.1.- | WP_077324490.1 | -
3-oxoacyl-[acyl-carrier-protein] synthase (n-C6:0) | Butyryl-ACP (n-C4:0ACP) + H+ + Malonyl-[acyl-carrier protein] → 3-Oxohexanoyl-[acyl-carrier protein] + Acyl carrier protein + CO2 | cytosol | 2.3.1.86 | WP_077324445.1 or WP_077324653.1 | -
3-oxoacyl-[acyl-carrier-protein] reductase (n-C6:0) | 3-Oxohexanoyl-[acyl-carrier protein] + H+ + NADPH ⇌ (R)-3-Hydroxyhexanoyl-[acyl-carrier protein] + NADP+ | cytosol | 2.3.1.86 | WP_077324194.1 or WP_077324447.1 or WP_077326252.1 or WP_077328845.1 or WP_077328993.1 | -
3-hydroxyacyl-[acyl-carrier-protein] dehydratase (n-C6:0) | (R)-3-Hydroxyhexanoyl-[acyl-carrier protein] → H2O + Trans-Hex-2-enoyl-[acyl-carrier protein] | cytosol | 4.2.1.59 | - | -
Enoyl-[acyl-carrier-protein] reductase (NADH) (n-C6:0) | H+ + NADH + Trans-Hex-2-enoyl-[acyl-carrier protein] → Hexanoyl-ACP (n-C6:0ACP) + NAD+ | cytosol | 2.3.1.- | WP_077324490.1 | -
3-oxoacyl-[acyl-carrier-protein] synthase (n-C8:0) | H+ + Hexanoyl-ACP (n-C6:0ACP) + Malonyl-[acyl-carrier protein] → 3-Oxooctanoyl-[acyl-carrier protein] + Acyl carrier protein + CO2 | cytosol | 2.3.1.86 | WP_077324445.1 or WP_077324653.1 | -
3-oxoacyl-[acyl-carrier-protein] reductase (n-C8:0) | 3-Oxooctanoyl-[acyl-carrier protein] + H+ + NADPH ⇌ (R)-3-Hydroxyoctanoyl-[acyl-carrier protein] + NADP+ | cytosol | 2.3.1.86 | WP_077324194.1 or WP_077324447.1 or WP_077326252.1 or WP_077328845.1 or WP_077328993.1 | -
3-hydroxyacyl-[acyl-carrier-protein] dehydratase (n-C8:0) | (R)-3-Hydroxyoctanoyl-[acyl-carrier protein] → H2O + Trans-Oct-2-enoyl-[acyl-carrier protein] | cytosol | 4.2.1.59 | - | -
Enoyl-[acyl-carrier-protein] reductase (NADH) (n-C8:0) | H+ + NADH + Trans-Oct-2-enoyl-[acyl-carrier protein] → NAD+ + Octanoyl-ACP (n-C8:0ACP) | cytosol | 2.3.1.- | WP_077324490.1 | -
3-oxoacyl-[acyl-carrier-protein] synthase (n-C10:0) | H+ + Malonyl-[acyl-carrier protein] + Octanoyl-ACP (n-C8:0ACP) → 3-Oxodecanoyl-[acyl-carrier protein] + Acyl carrier protein + CO2 | cytosol | 2.3.1.86 | WP_077324445.1 or WP_077324653.1 | -
3-oxoacyl-[acyl-carrier-protein] reductase (n-C10:0) | 3-Oxodecanoyl-[acyl-carrier protein] + H+ + NADPH ⇌ (R)-3-Hydroxydecanoyl-[acyl-carrier protein] + NADP+ | cytosol | 2.3.1.86 | WP_077324194.1 or WP_077324447.1 or WP_077326252.1 or WP_077328845.1 or WP_077328993.1 | -
3-hydroxyacyl-[acyl-carrier-protein] dehydratase (n-C10:0) | (R)-3-Hydroxydecanoyl-[acyl-carrier protein] → H2O + Trans-Dec-2-enoyl-[acyl-carrier protein] | cytosol | 4.2.1.59 | - | -
Enoyl-[acyl-carrier-protein] reductase (NADH) (n-C10:0) | H+ + NADH + Trans-Dec-2-enoyl-[acyl-carrier protein] → Decanoyl-ACP (n-C10:0ACP) + NAD+ | cytosol | 2.3.1.- | WP_077324490.1 | -
3-oxoacyl-[acyl-carrier-protein] synthase (n-C12:0) | Decanoyl-ACP (n-C10:0ACP) + H+ + Malonyl-[acyl-carrier protein] → 3-Oxododecanoyl-[acyl-carrier protein] + Acyl carrier protein + CO2 | cytosol | 2.3.1.86 | WP_077324445.1 or WP_077324653.1 | -
3-oxoacyl-[acyl-carrier-protein] reductase (n-C12:0) | 3-Oxododecanoyl-[acyl-carrier protein] + H+ + NADPH ⇌ (R)-3-Hydroxydodecanoyl-[acyl-carrier protein] + NADP+ | cytosol | 2.3.1.86 | WP_077324194.1 or WP_077324447.1 or WP_077326252.1 or WP_077328845.1 or WP_077328993.1 | -
3-hydroxyacyl-[acyl-carrier-protein] dehydratase (n-C12:0) | (R)-3-Hydroxydodecanoyl-[acyl-carrier protein] → H2O + Trans-Dodec-2-enoyl-[acyl-carrier protein] | cytosol | 4.2.1.59 | - | -
Enoyl-[acyl-carrier-protein] reductase (NADH) (n-C12:0) | H+ + NADH + Trans-Dodec-2-enoyl-[acyl-carrier protein] → Dodecanoyl-ACP (n-C12:0ACP) + NAD+ | cytosol | 2.3.1.- | WP_077324490.1 | -
3-oxoacyl-[acyl-carrier-protein] synthase (n-C14:0) | Dodecanoyl-ACP (n-C12:0ACP) + H+ + Malonyl-[acyl-carrier protein] → 3-Oxotetradecanoyl-[acyl-carrier protein] + Acyl carrier protein + CO2 | cytosol | 2.3.1.86 | WP_077324445.1 or WP_077324653.1 | -
3-oxoacyl-[acyl-carrier-protein] reductase (n-C14:0) | 3-Oxotetradecanoyl-[acyl-carrier protein] + H+ + NADPH ⇌ (R)-3-Hydroxytetradecanoyl-[acyl-carrier protein] + NADP+ | cytosol | 2.3.1.86 | WP_077324194.1 or WP_077324447.1 or WP_077326252.1 or WP_077328845.1 or WP_077328993.1 | -
3-hydroxyacyl-[acyl-carrier-protein] dehydratase (n-C14:0) | (R)-3-Hydroxytetradecanoyl-[acyl-carrier protein] → H2O + Trans-Tetradec-2-enoyl-[acyl-carrier protein] | cytosol | 4.2.1.59 | - | -
Enoyl-[acyl-carrier-protein] reductase (NADH) (n-C14:0) | H+ + NADH + Trans-Tetradec-2-enoyl-[acyl-carrier protein] → Myristoyl-ACP (n-C14:0ACP) + NAD+ | cytosol | 2.3.1.- | WP_077324490.1 | -
3-oxoacyl-[acyl-carrier-protein] synthase (n-C16:0) | H+ + Malonyl-[acyl-carrier protein] + Myristoyl-ACP (n-C14:0ACP) → 3-Oxohexadecanoyl-[acyl-carrier protein] + Acyl carrier protein + CO2 | cytosol | 2.3.1.86 | WP_077324445.1 or WP_077324653.1 | -
3-oxoacyl-[acyl-carrier-protein] reductase (n-C16:0) | 3-Oxohexadecanoyl-[acyl-carrier protein] + H+ + NADPH ⇌ R-3-hydroxypalmitoyl-[acyl-carrier protein] + NADP+ | cytosol | 2.3.1.86 | WP_077324194.1 or WP_077324447.1 or WP_077326252.1 or WP_077328845.1 or WP_077328993.1 | -
3-hydroxyacyl-[acyl-carrier-protein] dehydratase (n-C16:0) | R-3-hydroxypalmitoyl-[acyl-carrier protein] → H2O + Trans-Hexadec-2-enoyl-[acyl-carrier protein] | cytosol | 4.2.1.59 | - | -
Enoyl-[acyl-carrier-protein] reductase (NADH) (n-C16:0) | H+ + NADH + Trans-Hexadec-2-enoyl-[acyl-carrier protein] → NAD+ + Palmitoyl-ACP (n-C16:0ACP) | cytosol | 1.3.1.9 | WP_077324490.1 | -
3-oxoacyl-[acyl-carrier-protein] synthase (n-C18:0) | H+ + Malonyl-[acyl-carrier protein] + Palmitoyl-ACP (n-C16:0ACP) → 3-Oxooctadecanoyl-[acyl-carrier protein] + Acyl carrier protein + CO2 | cytosol | 2.3.1.41 | WP_077324445.1 or WP_077324653.1 | -
3-oxoacyl-[acyl-carrier-protein] reductase (n-C18:0) | 3-Oxooctadecanoyl-[acyl-carrier protein] + H+ + NADPH ⇌ (R)-3-Hydroxyoctadecanoyl-[acyl-carrier protein] + NADP+ | cytosol | 1.1.1.100 | WP_077324194.1 or WP_077324447.1 or WP_077326252.1 or WP_077328845.1 or WP_077328993.1 | -
3-hydroxyacyl-[acyl-carrier-protein] dehydratase (n-C18:0) | (R)-3-Hydroxyoctadecanoyl-[acyl-carrier protein] → H2O + Trans-octadec-2-enoyl-[acyl-carrier protein] | cytosol | 4.2.1.61 | - | -
Enoyl-[acyl-carrier-protein] reductase (NADH) (n-C18:0) | H+ + NADH + Trans-octadec-2-enoyl-[acyl-carrier protein] → NAD+ + Octadecanoyl-ACP (n-C18:0ACP) | cytosol | 1.3.1.9 | WP_077324490.1 | -
Acyl-[acyl-carrier-protein] synthetase  (n-C18:0) | Acyl carrier protein + ATP + Octadecanoate (n-C18:0) → AMP + Octadecanoyl-ACP (n-C18:0ACP) + Diphosphate | cytosol | 6.2.1.20 | - | -
Trans-2-decenoyl-ACP isomerase | Trans-Dec-2-enoyl-[acyl-carrier protein] ⇌ Cis-dec-3-enoyl-[acyl-carrier protein] (n-C10:1) | cytosol | - | - | -
3-oxoacyl-[acyl-carrier-protein] synthase (n-C12:1) | Cis-dec-3-enoyl-[acyl-carrier protein] (n-C10:1) + H+ + Malonyl-[acyl-carrier protein] → 3-oxo-cis-dodec-5-enoyl-[acyl-carrier protein] + Acyl carrier protein + CO2 | cytosol | 2.3.1.41 | WP_077324445.1 or WP_077324653.1 | -
3-oxoacyl-[acyl-carrier-protein] reductase (n-C12:1) | 3-oxo-cis-dodec-5-enoyl-[acyl-carrier protein] + H+ + NADPH → (R)-3-hydroxy-cis-dodec-5-enoyl-[acyl-carrier protein] + NADP+ | cytosol | 1.1.1.100 | WP_077324194.1 or WP_077324447.1 or WP_077326252.1 or WP_077328845.1 or WP_077328993.1 | -
3-hydroxyacyl-[acyl-carrier-protein] dehydratase (n-C12:1) | (R)-3-hydroxy-cis-dodec-5-enoyl-[acyl-carrier protein] → H2O + Trans-3-cis-5-dodecenoyl-[acyl-carrier protein] | cytosol | 4.2.1.61 | - | -
Enoyl-[acyl-carrier-protein] reductase (NADH) (n-C12:1) | H+ + NADH + Trans-3-cis-5-dodecenoyl-[acyl-carrier protein] → Cis-dodec-5-enoyl-[acyl-carrier protein] (n-C12:1) + NAD+ | cytosol | 1.3.1.9 | WP_077324490.1 | -
3-oxoacyl-[acyl-carrier-protein] synthase (n-C14:1) | Cis-dodec-5-enoyl-[acyl-carrier protein] (n-C12:1) + H+ + Malonyl-[acyl-carrier protein] → 3-oxo-cis-myristol-7-eoyl-[acyl-carrier protein] + Acyl carrier protein + CO2 | cytosol | 2.3.1.41 | WP_077324445.1 or WP_077324653.1 | -
3-oxoacyl-[acyl-carrier-protein] reductase (n-C14:1) | 3-oxo-cis-myristol-7-eoyl-[acyl-carrier protein] + H+ + NADPH → (R)-3-hydroxy-cis-myristol-7-eoyl-[acyl-carrier protein] + NADP+ | cytosol | 1.1.1.100 | WP_077324194.1 or WP_077324447.1 or WP_077326252.1 or WP_077328845.1 or WP_077328993.1 | -
3-hydroxyacyl-[acyl-carrier-protein] dehydratase (n-C14:1) | (R)-3-hydroxy-cis-myristol-7-eoyl-[acyl-carrier protein] → H2O + Trans-3-cis-7-myristoleoyl-[acyl-carrier protein] | cytosol | 4.2.1.61 | - | -
Enoyl-[acyl-carrier-protein] reductase (NADH) (n-C14:1) | H+ + NADH + Trans-3-cis-7-myristoleoyl-[acyl-carrier protein] → NAD+ + Cis-tetradec-7-enoyl-[acyl-carrier protein] (n-C14:1) | cytosol | 1.3.1.9 | WP_077324490.1 | -
3-oxoacyl-[acyl-carrier-protein] synthase (n-C16:1) | H+ + Malonyl-[acyl-carrier protein] + Cis-tetradec-7-enoyl-[acyl-carrier protein] (n-C14:1) → 3-oxo-cis-palm-9-eoyl-[acyl-carrier protein] + Acyl carrier protein + CO2 | cytosol | 2.3.1.41 | WP_077324445.1 or WP_077324653.1 | -
3-oxoacyl-[acyl-carrier-protein] reductase (n-C16:1) | 3-oxo-cis-palm-9-eoyl-[acyl-carrier protein] + H+ + NADPH → (R)-3-hydroxy-cis-palm-9-eoyl-[acyl-carrier protein] + NADP+ | cytosol | 1.1.1.100 | WP_077324194.1 or WP_077324447.1 or WP_077326252.1 or WP_077328845.1 or WP_077328993.1 | -
3-hydroxyacyl-[acyl-carrier-protein] dehydratase (n-C16:1) | (R)-3-hydroxy-cis-palm-9-eoyl-[acyl-carrier protein] → H2O + Trans-3-cis-9-palmitoleoyl-[acyl-carrier protein] | cytosol | 4.2.1.61 | - | -
Enoyl-[acyl-carrier-protein] reductase (NADH) (n-C16:1) | H+ + NADH + Trans-3-cis-9-palmitoleoyl-[acyl-carrier protein] → Cis-hexadec-9-enoyl-[acyl-carrier protein] (n-C16:1) + NAD+ | cytosol | 1.3.1.9 | WP_077324490.1 | -
3-oxoacyl-[acyl-carrier-protein] synthase (n-C18:1) | H+ + Cis-hexadec-9-enoyl-[acyl-carrier protein] (n-C16:1) + Malonyl-[acyl-carrier protein] → 3-oxo-cis-vacc-11-enoyl-[acyl-carrier protein] + Acyl carrier protein + CO2 | cytosol | 2.3.1.179 | WP_077324445.1 or WP_077324653.1 | -
3-oxoacyl-[acyl-carrier-protein] reductase (n-C18:1) | 3-oxo-cis-vacc-11-enoyl-[acyl-carrier protein] + H+ + NADPH → (R)-3-hydroxy-cis-vacc-11-enoyl-[acyl-carrier protein] + NADP+ | cytosol | 1.1.1.100 | WP_077324194.1 or WP_077324447.1 or WP_077326252.1 or WP_077328845.1 or WP_077328993.1 | -
3-hydroxyacyl-[acyl-carrier-protein] dehydratase (n-C18:1) | (R)-3-hydroxy-cis-vacc-11-enoyl-[acyl-carrier protein] → H2O + Trans-3-cis-11-vacceoyl-[acyl-carrier protein] | cytosol | 4.2.1.61 | - | -
Enoyl-[acyl-carrier-protein] reductase (NADH) (n-C18:1) | H+ + NADH + Trans-3-cis-11-vacceoyl-[acyl-carrier protein] → NAD+ + Cis-octadec-11-enoyl-[acyl-carrier protein] (n-C18:1) | cytosol | 1.3.1.9 | WP_077324490.1 | -
D-alanine-D-alanine ligase (reversible) | 2 D-Alanine + ATP ⇌ ADP + D-Alanyl-D-alanine + H+ + Phosphate | cytosol | 6.3.2.4 | WP_077324272.1 | -
UDP-N-acetylmuramoyl-L-alanyl-D-glutamyl-meso-2,6-diaminopimeloyl-D-alanyl-D-alanine synthetase | D-Alanyl-D-alanine + ATP + UDP-N-acetylmuramoyl-L-alanyl-D-gamma-glutamyl-meso-2,6-diaminopimelate → ADP + H+ + Phosphate + UDP-N-acetylmuramoyl-L-alanyl-D-glutamyl-meso-2,6-diaminopimeloyl-D-alanyl-D-alanine | cytosol | 6.3.2.10 | WP_077326009.1 | -
Phospho-N-acetylmuramoyl-pentapeptide-transferase (meso-2,6-diaminopimelate) | Undecaprenyl phosphate + UDP-N-acetylmuramoyl-L-alanyl-D-glutamyl-meso-2,6-diaminopimeloyl-D-alanyl-D-alanine → Undecaprenyl-diphospho-N-acetylmuramoyl-L-alanyl-D-glutamyl-meso-2,6-diaminopimeloyl-D-alanyl-D-alanine + UMP | cytosol | 2.7.8.13 | WP_077326011.1 | -
UDP-N-acetylglucosamine-N-acetylmuramyl-(pentapeptide)pyrophosphoryl-undecaprenol N-acetylglucosamine transferase | UDP-N-acetyl-D-glucosamine + Undecaprenyl-diphospho-N-acetylmuramoyl-L-alanyl-D-glutamyl-meso-2,6-diaminopimeloyl-D-alanyl-D-alanine → H+ + Undecaprenyl-diphospho-N-acetylmuramoyl-(N-acetylglucosamine)-L-ala-D-glu-meso-2,6-diaminopimeloyl-D-ala-D-ala + UDP | cytosol | 2.4.1.227 | WP_077324935.1 | -
Ethanolamine ammonia-lyase | Ethanolamine → Acetaldehyde + Ammonium | cytosol | 4.3.1.7 | - | -
Fatty-acid-CoA ligase (decanoate transport via vectoral Co-A coupling) | ATP [cytosol] + CoA [cytosol] + Decanoate (n-C10:0) [periplasm] + H+ [periplasm] → AMP [cytosol] + Decanoyl-CoA (n-C10:0CoA) [cytosol] + H+ [cytosol] + Diphosphate [cytosol] | several | - | WP_077324654.1 or WP_077325646.1 or WP_077329455.1 or WP_077330287.1 | -
Fatty-acid-CoA ligase (dodecanoate transport via vectoral Co-A coupling) | ATP [cytosol] + CoA [cytosol] + Dodecanoate (n-C12:0) [periplasm] + H+ [periplasm] → AMP [cytosol] + Dodecanoyl-CoA (n-C12:0CoA) [cytosol] + H+ [cytosol] + Diphosphate [cytosol] | several | - | WP_077324654.1 or WP_077325646.1 or WP_077329455.1 or WP_077330287.1 | -
Fatty-acid-CoA ligase (tetradecanoate transport via vectoral Co-A coupling) | ATP [cytosol] + CoA [cytosol] + H+ [periplasm] + Tetradecanoate (n-C14:0) [periplasm] → AMP [cytosol] + H+ [cytosol] + Diphosphate [cytosol] + Tetradecanoyl-CoA (n-C14:0CoA) [cytosol] | several | - | WP_077324654.1 or WP_077325646.1 or WP_077329455.1 or WP_077330287.1 | -
Fatty-acid-CoA thioesterase (tetradecanoate) | H2O + Tetradecanoyl-CoA (n-C14:0CoA) → CoA + H+ + Tetradecanoate (n-C14:0) | cytosol | 3.1.2.2 | WP_077329426.1 | -
Fatty-acid-CoA ligase (tetradecenoate transport via vectoral Co-A coupling) | ATP [cytosol] + CoA [cytosol] + H+ [periplasm] + Tetradecenoate (n-C14:1) [periplasm] → AMP [cytosol] + H+ [cytosol] + Diphosphate [cytosol] + Tetradecenoyl-CoA (n-C14:1CoA) [cytosol] | several | - | WP_077324654.1 or WP_077325646.1 or WP_077329455.1 or WP_077330287.1 | -
Fatty-acid-CoA ligase (hexadecanoate transport via vectoral Co-A coupling) | ATP [cytosol] + CoA [cytosol] + H+ [periplasm] + Hexadecanoate (n-C16:0) [periplasm] → AMP [cytosol] + H+ [cytosol] + Palmitoyl-CoA (n-C16:0CoA) [cytosol] + Diphosphate [cytosol] | several | - | WP_077324654.1 or WP_077325646.1 or WP_077329455.1 or WP_077330287.1 | -
Fatty-acid-CoA thioesterase (hexadecanoate) | H2O + Palmitoyl-CoA (n-C16:0CoA) → CoA + H+ + Hexadecanoate (n-C16:0) | cytosol | 3.1.2.22 | WP_077329426.1 | -
Fatty-acid-CoA ligase (hexadecenoate transport via vectoral Co-A coupling) | ATP [cytosol] + CoA [cytosol] + H+ [periplasm] + Hexadecenoate (n-C16:1) [periplasm] → AMP [cytosol] + H+ [cytosol] + Hexadecenoyl-CoA (n-C16:1CoA) [cytosol] + Diphosphate [cytosol] | several | - | WP_077324654.1 or WP_077325646.1 or WP_077329455.1 or WP_077330287.1 | -
Fatty-acid-CoA thioesterase (hexadecenoate) | H2O + Hexadecenoyl-CoA (n-C16:1CoA) → CoA + H+ + Hexadecenoate (n-C16:1) | cytosol | - | WP_077329426.1 | -
Fatty-acid-CoA ligase (octadecanoate transport via vectoral Co-A coupling) | ATP [cytosol] + CoA [cytosol] + H+ [periplasm] + Octadecanoate (n-C18:0) [periplasm] → AMP [cytosol] + H+ [cytosol] + Diphosphate [cytosol] + Stearoyl-CoA (n-C18:0CoA) [cytosol] | several | - | WP_077324654.1 or WP_077325646.1 or WP_077329455.1 or WP_077330287.1 | -
Fatty-acid-CoA ligase (octadecenoate transport via vectoral Co-A coupling) | ATP [cytosol] + CoA [cytosol] + H+ [periplasm] + Octadecenoate (n-C18:1) [periplasm] → AMP [cytosol] + H+ [cytosol] + Octadecenoyl-CoA (n-C18:1CoA) [cytosol] + Diphosphate [cytosol] | several | - | WP_077324654.1 or WP_077325646.1 or WP_077329455.1 or WP_077330287.1 | -
Fatty-acid-CoA ligase (hexanoate transport via vectoral Co-A coupling) | ATP [cytosol] + CoA [cytosol] + H+ [periplasm] + Hexanoate (n-C6:0) [periplasm] → AMP [cytosol] + H+ [cytosol] + Hexanoyl-CoA (n-C6:0CoA) [cytosol] + Diphosphate [cytosol] | several | - | WP_077324654.1 or WP_077325646.1 or WP_077329455.1 or WP_077330287.1 | -
Fatty-acid-CoA ligase (octanoate transport via vectoral Co-A coupling) | ATP [cytosol] + CoA [cytosol] + H+ [periplasm] + Octanoate (n-C8:0) [periplasm] → AMP [cytosol] + H+ [cytosol] + Octanoyl-CoA (n-C8:0CoA) [cytosol] + Diphosphate [cytosol] | several | - | WP_077324654.1 or WP_077325646.1 or WP_077329455.1 or WP_077330287.1 | -
Glucosamine-1-phosphate N-acetyltransferase | Acetyl-CoA + D-Glucosamine 1-phosphate → N-Acetyl-D-glucosamine 1-phosphate + CoA + H+ | cytosol | 2.3.1.157 | WP_077329945.1 | -
UDP-N-acetylglucosamine diphosphorylase | N-Acetyl-D-glucosamine 1-phosphate + H+ + UTP → Diphosphate + UDP-N-acetyl-D-glucosamine | cytosol | 2.7.7.23 | WP_077329945.1 | -
UDP-N-acetylglucosamine 1-carboxyvinyltransferase | Phosphoenolpyruvate + UDP-N-acetyl-D-glucosamine → Phosphate + UDP-N-acetyl-3-O-(1-carboxyvinyl)-D-glucosamine | cytosol | 2.5.1.7 | WP_077329315.1 or WP_077329371.1 | -
UDP-N-acetylenolpyruvoylglucosamine reductase | H+ + NADPH + UDP-N-acetyl-3-O-(1-carboxyvinyl)-D-glucosamine → NADP+ + UDP-N-acetylmuramate | cytosol | 1.3.1.98 | WP_077324602.1 | -
UDP-N-acetylmuramoyl-L-alanine synthetase | L-Alanine + ATP + UDP-N-acetylmuramate → ADP + H+ + Phosphate + UDP-N-acetylmuramoyl-L-alanine | cytosol | 6.3.2.8 | WP_077327568.1 | -
UDP-N-acetylmuramoyl-L-alanyl-D-glutamate synthetase | ATP + D-Glutamate + UDP-N-acetylmuramoyl-L-alanine → ADP + H+ + Phosphate + UDP-N-acetylmuramoyl-L-alanyl-D-glutamate | cytosol | 6.3.2.9 | WP_077326013.1 | -
UDP-N-acetylmuramoyl-L-alanyl-D-glutamyl-meso-2,6-diaminopimelate synthetase | Meso-2,6-Diaminoheptanedioate + ATP + UDP-N-acetylmuramoyl-L-alanyl-D-glutamate → ADP + H+ + Phosphate + UDP-N-acetylmuramoyl-L-alanyl-D-gamma-glutamyl-meso-2,6-diaminopimelate | cytosol | 6.3.2.13 | WP_077326007.1 | -
Alpha-D-glucose cytidylyltransferase | CTP + D-Glucose 1-phosphate + H+ ⇌ Diphosphate + CDP-glucose | cytosol | 2.7.7.33 | - | -
CDP glucose 4 6 dehydratase | CDP-glucose → H2O + CDP-4-dehydro-6-deoxy-D-glucose | cytosol | 4.2.1.45 | - | -
CDP 4 dehydro 6 deoxyglucose reductase | H+ + NADH + CDP-4-dehydro-6-deoxy-D-glucose → H2O + NAD+ + CDP-4-dehydro-3-6-dideoxy-D-glucose | cytosol | - | - | -
CDP abequose synthase | H+ + NADH + CDP-4-dehydro-3-6-dideoxy-D-glucose → NAD+ + CDP-abequose | cytosol | - | - | -
Glucose-1-phosphate thymidylyltransferase | DTTP + D-Glucose 1-phosphate + H+ → DTDPglucose + Diphosphate | cytosol | 2.7.7.24 | WP_077328227.1 or WP_077329099.1 or WP_077329107.1 | -
DTDPglucose 4,6-dehydratase | DTDPglucose → DTDP-4-dehydro-6-deoxy-D-glucose + H2O | cytosol | 4.2.1.46 | WP_077328229.1 or WP_077329097.1 or WP_077329103.1 | -
DTDP-4-dehydrorhamnose 3,5-epimerase | DTDP-4-dehydro-6-deoxy-D-glucose → DTDP-4-dehydro-6-deoxy-L-mannose | cytosol | 5.1.3.13 | WP_077329105.1 | -
DTDP-4-dehydrorhamnose reductase | DTDP-4-dehydro-6-deoxy-L-mannose + H+ + NADPH → DTDP-L-rhamnose + NADP+ | cytosol | 1.1.1.133 | WP_077329101.1 | -
UTP-glucose-1-phosphate uridylyltransferase (irreversible) | D-Glucose 1-phosphate + H+ + UTP → Diphosphate + UDPglucose | cytosol | 2.7.7.9 | WP_077329080.1 | -
UDPglucose 6-dehydrogenase | H2O + 2 NAD+ + UDPglucose → 3 H+ + 2 NADH + UDP-D-glucuronate | cytosol | 1.1.1.22 | - | -
Glutamine-fructose-6-phosphate transaminase | D-Fructose 6-phosphate + L-Glutamine → D-Glucosamine 6-phosphate + L-Glutamate | cytosol | 2.6.1.16 | WP_077324164.1 | -
Phosphoglucosamine mutase | D-Glucosamine 1-phosphate ⇌ D-Glucosamine 6-phosphate | cytosol | 5.4.2.10 | WP_077324158.1 | -
Glutamate racemase | D-Glutamate ⇌ L-Glutamate | cytosol | 5.1.1.3 | WP_077327284.1 | -
Mannose-1-phosphate guanylyltransferase (GDP) | GDP + H+ + D-Mannose 1-phosphate → GDP-D-mannose + Phosphate | cytosol | 2.7.7.22 | - | -
Murein D,D-carboxypeptidase (murein5p3p) (periplasm) | H2O + Two linked disacharide pentapeptide and tripeptide murein units (uncrosslinked, middle of chain) → D-Alanine + Two linked disacharide tetrapeptide and tripeptide murein units (uncrosslinked, middle of chain) | extracellular space | 3.4.16.4 | WP_077326796.1 | -
Myo-inositol 1-phosphatase | H2O + 1D-myo-Inositol 1-phosphate → Myo-Inositol + Phosphate | cytosol | 3.1.3.25 | WP_077325927.1 | -
Murein polymerizing transglycosylase | 2 Undecaprenyl-diphospho-N-acetylmuramoyl-(N-acetylglucosamine)-L-ala-D-glu-meso-2,6-diaminopimeloyl-D-ala-D-ala → 2 H+ + Two linked disacharide pentapeptide murein units (uncrosslinked, middle of chain) + 2 Undecaprenyl diphosphate | extracellular space | - | WP_077326626.1 | -
Murein crosslinking transpeptidase 1A:(A2pm->D-ala) (periplasm) | Two linked disacharide pentapeptide murein units (uncrosslinked, middle of chain) → D-Alanine + Two disacharide linked murein units, pentapeptide crosslinked tetrapeptide (A2pm->D-ala) (middle of chain) | extracellular space | - | WP_077326626.1 | -
Murein D,D-carboxypeptidase (murein5px4p) (periplasm) | H2O + Two disacharide linked murein units, pentapeptide crosslinked tetrapeptide (A2pm->D-ala) (middle of chain) → D-Alanine + Two disacharide linked murein units, tetrapeptide corsslinked tetrapeptide (A2pm->D-ala) (middle of chain) | extracellular space | 3.4.16.4 | WP_077326796.1 | -
Murein crosslinking transpeptidase 1B:(A2pm->A2pm) (periplasm) | Two linked disacharide pentapeptide murein units (uncrosslinked, middle of chain) → D-Alanyl-D-alanine + Two disacharide linked murein units, pentapeptide corsslinked tripeptide (A2pm->A2pm) (middle of chain) | extracellular space | - | WP_077326626.1 | -
Murein D,D-carboxypeptidase (murein5p5p) (periplasm) | H2O + Two linked disacharide pentapeptide murein units (uncrosslinked, middle of chain) → D-Alanine + Two linked disacharide pentapeptide and tetrapeptide murein units (uncrosslinked, middle of chain) | extracellular space | 3.4.16.4 | WP_077326796.1 | -
Murein D,D-carboxypeptidase (murein5p4p) (periplasm) | H2O + Two linked disacharide pentapeptide and tetrapeptide murein units (uncrosslinked, middle of chain) → D-Alanine + Two linked disacharide tetrapeptide murein units (uncrosslinked, middle of chain) | extracellular space | 3.4.16.4 | WP_077326796.1 | -
Murein polymerizing transglycosylase 2 (three linked units) | Two linked disacharide pentapeptide murein units (uncrosslinked, middle of chain) + Undecaprenyl-diphospho-N-acetylmuramoyl-(N-acetylglucosamine)-L-ala-D-glu-meso-2,6-diaminopimeloyl-D-ala-D-ala → H+ + Three linked disacharide pentapeptide murein units (uncrosslinked, middle of chain) + Undecaprenyl diphosphate | extracellular space | - | WP_077326626.1 | -
Murein crosslinking transpeptidase 1A:(A2pm->D-ala) (periplasm) | Three linked disacharide pentapeptide murein units (uncrosslinked, middle of chain) → 2 D-Alanine + Three disacharide linked murein units (pentapeptide crosslinked tetrapeptide (A2pm->D-ala) tetrapeptide corsslinked tetrapeptide (A2pm->D-ala)) (middle of chain) | extracellular space | - | WP_077326626.1 | -
Murein D,D-carboxypeptidase (murein5px4px4p) (periplasm) | H2O + Three disacharide linked murein units (pentapeptide crosslinked tetrapeptide (A2pm->D-ala) tetrapeptide corsslinked tetrapeptide (A2pm->D-ala)) (middle of chain) → D-Alanine + Three disacharide linked murein units (tetrapeptide crosslinked tetrapeptide (A2pm->D-ala) & tetrapeptide corsslinked tetrapeptide (A2pm->D-ala)) (middle of chain) | extracellular space | 3.4.16.4 | WP_077326796.1 | -
Undecaprenyl-diphosphatase (periplasm) | H2O + Undecaprenyl diphosphate → H+ + Phosphate + Undecaprenyl phosphate | extracellular space | - | WP_077325070.1 | -
O-antigen Acetyl-Transferase | Acetyl-CoA + Undecaprenyl diphosphate galactose-rhamnose-mannose-abequose → CoA + Undecaprenyl diphosphate galactose-rhamnose-mannose-abequose-acetyl | cytosol | - | - | -
Undecaprenyl-diphosphatase | H2O + Undecaprenyl diphosphate → H+ + Phosphate + Undecaprenyl phosphate | cytosol | - | WP_077325070.1 | -

Genes: WP_077324194.1, WP_077324447.1, WP_077326252.1, WP_077328845.1, WP_077328993.1, WP_077324445.1, WP_077324653.1, WP_077324272.1, WP_077324490.1, WP_077329426.1, WP_077324654.1, WP_077325646.1, WP_077329455.1, WP_077330287.1, WP_077329945.1, WP_077328227.1, WP_077329099.1, WP_077329107.1, WP_077329080.1, WP_077324164.1, WP_077327284.1, WP_077326626.1, WP_077326796.1, WP_077325927.1, WP_077326011.1, WP_077324158.1, WP_077329105.1, WP_077329101.1, WP_077328229.1, WP_077329097.1, WP_077329103.1, WP_077326007.1, WP_077329315.1, WP_077329371.1, WP_077324935.1, WP_077326013.1, WP_077327568.1, WP_077324602.1, WP_077325070.1, WP_077326009.1